Organism: Cucumis sativus
Source: MapMan bin assignment (MapMan store resource 536)

Genes assigned to this bin (2):
- csav3_3g002420
- csav3_4g004260

MapMan bin: Chromatin organisation > post-translational histone modification > histone methylation > lysine methylation > class-I histone methyltransferase activities > PRC2 histone methylation complex > VRN/FIS/EMF core subcomplexes > component EMF2/VRN2/FIS2
Identifier: 12.3.1.1.2.1.1.3
Parent bin: Chromatin organisation > post-translational histone modification > histone methylation > lysine methylation > class-I histone methyltransferase activities > PRC2 histone methylation complex > VRN/FIS/EMF core subcomplexes
